One subsystem of EMBL GEMs Oceanobacillus sojae SK 2, a genome-scale metabolic model of Oceanobacillus sojae SK 2: 4 reactions and 5 genes.
The model file names no subsystems; reactions are grouped by the subsystem or pathway that their identifiers have in BiGG, VMH, KEGG or MetaCyc, so a group may be only a fragment of its pathway.

- Glyoxylate + H2O + NAD+ -> 2 H+ + NADH + Oxalate in the cytosol. Glyoxylate oxidase, encoded by WP_077601804.1 or WP_077601914.1.
- Glyoxylate + H2O + O2 -> H+ + Hydrogen peroxide + Oxalate in the cytosol. Glyoxylate dehydrogenase (EC 1.2.3.5), encoded by WP_077604465.1.
- Glycine + H2O + O2 -> Glyoxylate + Hydrogen peroxide + Ammonium in the cytosol. Glycine oxidase (EC 1.4.3.19, 1.4.3.3), encoded by WP_077604910.1.
- Glyoxylate + L-Serine <-> Glycine + Hydroxypyruvate in the cytosol. Serine-glyoxilate aminotransferase (EC 2.6.1.45), encoded by WP_077601854.1.

Subsystem: Glyoxylate and dicarboxylate metabolism